Protein biosynthesis > organelle machinery > mitochondrial ribosome biogenesis > small ribosomal subunit proteome > component uS15m
Cucumis sativus, MapMan bin assignment (MapMan store resource 536)

Identifier: 17.6.1.3.14
Parent bin: Protein biosynthesis > organelle machinery > mitochondrial ribosome biogenesis > small ribosomal subunit proteome

Genes assigned to this bin (1):
- csav3_4g001790
